A KEGG organism pathway
Organism: Promethearchaeum syntrophicum (Prokaryotes > Archaea > Promethearchaeota > Promethearchaeum)
Genes are placed on KEGG's reference pathway by orthology. The organism may not use every step.

## Reaction sequence 1 (genes listed for only part of it)
1. L-Glutamine => Carbamoyl phosphate. Reaction R00575. No gene is listed for this step.
2. Carbamoyl phosphate => N-Carbamoyl-L-aspartate. Carbamoyl phosphate + L-Aspartate <=> Orthophosphate + N-Carbamoyl-L-aspartate (R01397, EC 2.1.3.2). Catalysed by aspartate carbamoyltransferase catalytic subunit: pyrB (DSAG12_03806); aspartate carbamoyltransferase regulatory subunit: pyrI (DSAG12_00703).
3. N-Carbamoyl-L-aspartate <=> (S)-Dihydroorotate. (S)-Dihydroorotate + H2O <=> N-Carbamoyl-L-aspartate (R01993, EC 3.5.2.3). Catalysed by dihydroorotase: DSAG12_01515.
4. (S)-Dihydroorotate <=> Orotate. (S)-Dihydroorotate + NAD+ <=> Orotate + H+ + NADH (R01869, EC 1.3.1.14). Catalysed by dihydroorotate dehydrogenase electron transfer subunit: shyC_1 (DSAG12_00286); dihydroorotate dehydrogenase (NAD+) catalytic subunit: DSAG12_00285.
5. Orotate + 5-Phospho-alpha-D-ribose 1-diphosphate <=> Orotidine 5'-phosphate. Orotidine 5'-phosphate + Diphosphate <=> Orotate + 5-Phospho-alpha-D-ribose 1-diphosphate (R01870, EC 2.4.2.10). Catalysed by orotate phosphoribosyltransferase: pyrE (DSAG12_02358).
6. Orotidine 5'-phosphate => UMP. Orotidine 5'-phosphate <=> UMP + CO2 (R00965, EC 4.1.1.23). Catalysed by orotidine-5'-phosphate decarboxylase: pyrF (DSAG12_02435).

## Reaction sequence 2 (genes listed for only part of it)
1. UMP <=> UDP. ATP + UMP <=> ADP + UDP (R00158, EC 2.7.4.22). Catalysed by uridylate kinase: pyrH (DSAG12_00596).
2. UDP <=> UTP. Reaction R00156. No gene is listed for this step.
3. UTP => CTP. ATP + UTP + Ammonia <=> ADP + Orthophosphate + CTP (R00571, EC 6.3.4.2). Catalysed by CTP synthase: pyrG (DSAG12_03497). Alternatively: ATP + UTP + L-Glutamine + H2O <=> ADP + Orthophosphate + CTP + L-Glutamate (R00573, EC 6.3.4.2). Catalysed by CTP synthase: pyrG.
4. CTP <=> CDP. Reaction R00570. No gene is listed for this step.

## Reaction sequence 3 (genes listed for only part of it)
1. UDP => dUDP. Reaction R02018. No gene is listed for this step.
2. dUDP <=> dUTP. Reaction R02331. No gene is listed for this step.
3. dUTP => dUMP. dUTP + H2O <=> dUMP + Diphosphate (R02100, EC 3.6.1.23). Catalysed by dUTP diphosphatase: dut (DSAG12_01309).
4. dUMP => dTMP. 5,10-Methylenetetrahydrofolate + dUMP + NADPH + H+ <=> Tetrahydrofolate + dTMP + NADP+ (R06613, EC 2.1.1.148). Catalysed by thymidylate synthase (FAD): thyX (DSAG12_00712).
5. dTMP => dTDP. ATP + dTMP <=> ADP + dTDP (R02094, EC 2.7.4.9). Catalysed by dTMP kinase: tmk (DSAG12_02038).
6. dTDP <=> dTTP. Reaction R02093. No gene is listed for this step.

## Further reactions
  Uracil => UMP. UMP + Diphosphate <=> Uracil + 5-Phospho-alpha-D-ribose 1-diphosphate (R00966, EC 2.4.2.9). Catalysed by uracil phosphoribosyltransferase: DSAG12_01735.
  UMP => Uracil. UMP + Orthophosphate <=> Uracil + D-Ribose 1,5-bisphosphate (R10838, EC 2.4.2.57). Catalysed by AMP phosphorylase: DSAG12_02244.
  dUMP => dUDP. ATP + dUMP <=> ADP + dUDP (R02098, EC 2.7.4.9). Catalysed by dTMP kinase: tmk.
  dTTP => dTMP. dTTP + H2O <=> dTMP + Diphosphate (R11323, EC 3.6.1.-). Catalysed by nucleoside triphosphate pyrophosphatase: DSAG12_00969.
  UTP => UMP. UTP + H2O <=> UMP + Diphosphate (R00662, EC 3.6.1.-). Catalysed by nucleoside triphosphate pyrophosphatase: DSAG12_00969.
  UTP => dUTP. dUTP + Thioredoxin disulfide + H2O <=> UTP + Thioredoxin (R02023, EC 1.17.4.2). Catalysed by ribonucleoside-triphosphate reductase (thioredoxin): DSAG12_00884.
  UTP => dUTP. UTP + Formate <=> dUTP + CO2 + H2O (R11635, EC 1.1.98.6). Catalysed by ribonucleoside-triphosphate reductase (formate): DSAG12_03805.
  CTP => CMP. CTP + H2O <=> CMP + Diphosphate (R00515, EC 3.6.1.-). Catalysed by nucleoside triphosphate pyrophosphatase: DSAG12_00969.
  CMP <=> CDP. ATP + CMP <=> ADP + CDP (R00512, EC 2.7.4.25). Catalysed by CMP/dCMP kinase: cmk (DSAG12_00110).
  CMP => Cytosine. CMP + Orthophosphate <=> Cytosine + D-Ribose 1,5-bisphosphate (R10837, EC 2.4.2.57). Catalysed by AMP phosphorylase: DSAG12_02244.
  dCMP <=> dCDP. ATP + dCMP <=> ADP + dCDP (R01665, EC 2.7.4.25). Catalysed by CMP/dCMP kinase: cmk.
  CTP => dCTP. dCTP + Thioredoxin disulfide + H2O <=> CTP + Thioredoxin (R02022, EC 1.17.4.2). Catalysed by ribonucleoside-triphosphate reductase (thioredoxin): DSAG12_00884.
  CTP => dCTP. CTP + Formate <=> dCTP + CO2 + H2O (R11636, EC 1.1.98.6). Catalysed by ribonucleoside-triphosphate reductase (formate): DSAG12_03805.

## Compounds on the reference map, across all species
UDP; DNA; RNA; CMP; CTP; L-Glutamine; UTP; Urea; beta-Alanine; UMP; Uracil; CDP; 5-Phospho-alpha-D-ribose 1-diphosphate; Carbamoyl phosphate; Thymine; Thymidine; 3-Oxopropanoate; dCMP; Orotate; Uridine; (S)-Dihydroorotate; dTDP; dTMP; dUMP; Cytosine; Malonate; 5,6-Dihydrouracil; N-Carbamoyl-L-aspartate; dCTP; dTTP; dUTP; Cytidine; Deoxyuridine; 2-Deoxy-D-ribose 1-phosphate; dCDP; Barbiturate; Deoxycytidine; 3',5'-Cyclic CMP; 3-Hydroxypropanoate; Orotidine 5'-phosphate; Pseudouridine 5'-phosphate; (R)-3-Amino-2-methylpropanoate; dUDP; 3'-UMP; Carbamate; Pseudouridine; Methylmalonate; 2',3'-Cyclic CMP; 2',3'-Cyclic UMP; 5-Methylcytosine; 3-Ureidopropionate; 5-Hydroxymethyldeoxycytidylate; 5-Methylbarbiturate; 3'-CMP; P1,P4-Bis(5'-uridyl) tetraphosphate; 2'-Deoxy-5-hydroxymethylcytidine-5'-diphosphate; 2'-Deoxy-5-hydroxymethylcytidine-5'-triphosphate; 3-Oxo-3-ureidopropanoate; (Z)-3-Ureidoacrylate peracid; (Z)-3-Peroxyaminoacrylate; Aminoacrylate; Ureidoacrylate; 3-Oxo-3-ureidoisobutyrate; (R)-5,6-Dihydrothymine; (R)-3-Ureidoisobutyrate; 3',5'-Cyclic UMP

This pathway is Pyrimidine metabolism - Promethearchaeum syntrophicum.
KEGG pathway psyt00240
Class: Metabolism > Nucleotide metabolism

## Modules complete in this genome
  Pentose bisphosphate pathway (nucleoside degradation), archaea, nucleoside/NMP => 3-PGA/glycerone phosphate (M00968)

## Related pathways
  Pentose phosphate pathway; Arginine biosynthesis; Alanine, aspartate and glutamate metabolism; Valine, leucine and isoleucine degradation; beta-Alanine metabolism
